NADH dehydrogenase in Cyclonatronum proteinivorum Omega

Genome GCF_003353065.1 (Other_Bacteria); 14 of 15 orthologous groups present.

- NuoB, NADH:ubiquinone oxidoreductase 20 kD subunit (chain B) or related Fe-S oxidoreductase (COG0377; EC 7.1.1.2): CYPRO_RS09285 (WP_114984353.1, 161 aa)
- NuoD, NADH:ubiquinone oxidoreductase 49 kD subunit (chain D) (COG0649; EC 7.1.1.2): CYPRO_RS09295 (WP_114984355.1, 429 aa)
- NuoK, NADH:ubiquinone oxidoreductase subunit 11 or 4L (chain K) (COG0713; EC 7.1.1.2): CYPRO_RS13225 (WP_114985066.1, 100 aa)
- NuoA, NADH:ubiquinone oxidoreductase subunit 3 (chain A) (COG0838; EC 7.1.1.2): CYPRO_RS09280 (WP_114984352.1, 124 aa)
- NuoJ, NADH:ubiquinone oxidoreductase subunit 6 (chain J) (COG0839; EC 7.1.1.2): CYPRO_RS13230 (WP_114985067.1, 174 aa)
- NuoC, NADH:ubiquinone oxidoreductase 27 kD subunit (chain C) (COG0852; EC 7.1.1.2): CYPRO_RS09290 (WP_114984354.1, 168 aa)
- NuoH, NADH:ubiquinone oxidoreductase subunit 1 (chain H) (COG1005; EC 7.1.1.2): CYPRO_RS09315 (WP_114984359.1, 338 aa)
- NuoN, NADH:ubiquinone oxidoreductase subunit 2 (chain N) (COG1007; EC 7.1.1.2): CYPRO_RS13205 (WP_114985062.1, 483 aa)
- NuoM, NADH:ubiquinone oxidoreductase subunit 4 (chain M) (COG1008; EC 7.1.1.2): CYPRO_RS13215 (WP_114985064.1, 536 aa)
- NuoL, Membrane H+-translocase/NADH:ubiquinone oxidoreductase subunit 5 (chain L)/Multisubunit Na+/H+ antiporter, MnhA subunit (COG1009; EC 7.1.1.2): CYPRO_RS03065 (WP_114983229.1, 778 aa), CYPRO_RS13220 (WP_114985065.1, 669 aa)
- NuoG, NADH dehydrogenase/NADH:ubiquinone oxidoreductase 75 kD subunit (chain G) (COG1034; EC 7.1.1.2): CYPRO_RS09310 (WP_114984358.1, 578 aa)
- NuoI, Formate hydrogenlyase subunit 6/NADH:ubiquinone oxidoreductase 23 kD subunit (chain I) (COG1143; EC 7.1.1.2): CYPRO_RS11080 (WP_114984669.1, 224 aa)
- NuoF, NADH:ubiquinone oxidoreductase, NADH-binding 51 kD subunit (chain F) (COG1894; EC 7.1.1.2): CYPRO_RS09305 (WP_114984357.1, 426 aa)
- NuoE, NADH:ubiquinone oxidoreductase 24 kD subunit (chain E) (COG1905; EC 7.1.1.2): CYPRO_RS09300 (WP_114984356.1, 184 aa)
Not found in this genome: NDUFA12 (COG3761)
